One subsystem of 2797506.3 (emmamglass/ProbioticsAndWomensHealth), a genome-scale metabolic model of Enterobacter dykesii: 13 reactions and 14 genes.
The model file names no subsystems; reactions are grouped by the subsystem or pathway that their identifiers have in BiGG, VMH, KEGG or MetaCyc, so a group may be only a fragment of its pathway.
Gene identifiers with a prefix, such as tro:trd_A0934, appear to be sequence matches in KEGG and can belong to other species.

1. Catechol:oxygen 2,3-oxidoreductase(decyclizing), EC 1.13.11.2
   Catechol + O2 → 2-Hydroxymuconic semialdehyde + H+  (cytosol)
   Genes: tro:trd_A0934

2. 2,3-dihydroxybenzenesulfonate 2,3-dioxygenase, EC 1.13.11.2
   3-Sulfocatechol + H2O + O2 → 2-Hydroxymuconate + 2 H+ + Sulfite  (cytosol)
   Genes: tro:trd_A0934

3. 4-oxalocrotonate tautomerase, EC 5.3.2.-, 5.3.2.6
   2-Hydroxymuconate ⇌ 4-Oxalocrotonate  (cytosol)
   Genes: eau:DI57_07095

4. rxn07630, EC 5.3.3.10
   4-Oxalomesaconate ⇌ 4-Carboxy-2-hydroxyhexa-2,4-dienedioate  (cytosol)
   Genes: pig:EGT29_21015

5. 4-Hydroxy-4-Methyl-2-Oxoglutarate Pyruvate-Lyase (Pyruvate-Forming), EC 4.1.3.17
   Parapyruvate ⇌ 2 Pyruvate  (cytosol)
   Genes: reu:Reut_B4616 or obj:EIO64_04560

6. 4-Carboxy-4-Hydroxy-2-Oxoadipate Oxaloacetate-Lyase (Pyruvate-Forming), EC 4.1.3.17
   4-Carboxy-4-hydroxy-2-oxoadipate ⇌ Pyruvate + Oxaloacetate  (cytosol)
   Genes: reu:Reut_B4616 or obj:EIO64_04560

7. (S)-3-Hydroxybutanoyl-CoA:NADP+ oxidoreductase, EC 1.1.1.157
   NADPH + H+ + Acetoacetyl-CoA ⇌ NADP + (S)-3-Hydroxybutyryl-CoA  (cytosol)
   Genes: enx:NI40_010465

8. 4-Carboxymuconolactone carboxy-lyase, EC 4.1.1.44
   4-Carboxymuconolactone + H+ → 3-oxoadipate-enol-lactone + CO2  (cytosol)
   Genes: adn:Alide_4177 or fmi:F0R74_09860

9. 4-Carboxymethylbut-3-en-4-olide enol-lactonohydrolase, EC 3.1.1.24
   3-oxoadipate-enol-lactone + H2O ⇌ 3-Oxoadipate + H+  (cytosol)
   Genes: rsp:RSP_3962

10. 3-hydroxypimeloyl-CoA:NAD+ oxidoreductase, EC 1.1.1.259
   3-Hydroxypimelyl-CoA + NAD ⇌ 3-Ketopimelyl-CoA + NADH + H+  (cytosol)
   Genes: eau:DI57_03475 or eau:DI57_19555

11. dicarboxylate 3oxoacyl-coa thiolase (c7:0), EC 2.3.1.-
   CoA + 3-Ketopimelyl-CoA ⇌ Acetyl-CoA + Glutaryl-CoA  (cytosol)
   Genes: ecln:ECNIH4_21675 or echg:FY206_17415

12. benzoate 1,2-dioxygenase, EC 1.14.12.10
   NADH + O2 + H+ + Benzoate → cis-1,2-dihydroxybenzoate + NAD  (cytosol)
   Genes: bcon:NL30_37455

13. rxn03898, EC 1.14.12.10
   NADPH + O2 + H+ + Benzoate → NADP + cis-1,2-dihydroxybenzoate  (cytosol)
   Genes: bcon:NL30_37455

Subsystem: Benzoate degradation